Synthesis of dolichyl-phosphate-glucose

Organism: Xenopus tropicalis
Source: Reactome R-XTR-480985; GO: protein N-linked glycosylation (GO:0006487)

Inferred computationally, by protein orthology, from the curated human pathway; names of forms and residue numbers follow that pathway's proteins.

Parent pathway: Synthesis of substrates in N-glycan biosythesis

Steps:

Step 1: Synthesis of dolichyl-phosphate-glucose
Reaction: DOLP [cytoplasmic side of endoplasmic reticulum membrane] + UDP-Glc [cytosol] => DbGP [cytoplasmic side of endoplasmic reticulum membrane] + UDP [cytosol]
Catalysed by: ALG5 [endoplasmic reticulum membrane], dolichyl-phosphate beta-glucosyltransferase activity (EC 2.4.1.117)
Where:
  DOLP = dolichyl phosphate(2-)
  UDP-Glc = UDP-alpha-D-glucose(2-)
  DbGP = dolichyl beta-D-glucosyl phosphate(1-)
References, PMID: 10359825

Participating genes (1): alg5